A KEGG organism pathway
Organism: Nitrobacter hamburgensis (Prokaryotes > Bacteria > Alphaproteobacteria > Nitrobacter)
Genes are placed on KEGG's reference pathway by orthology. The organism may not use every step.

[Reaction sequence 1]
Step 1: Pyruvate => (S)-2-Acetolactate. (S)-2-Acetolactate + CO2 <=> 2 Pyruvate (R00226, EC 2.2.1.6). Catalysed by acetolactate synthase I/II/III large subunit: Nham_2722, Nham_3384; acetolactate synthase I/III small subunit: Nham_2721.
Step 2: (S)-2-Acetolactate <=> 3-Hydroxy-3-methyl-2-oxobutanoic acid (R05071, EC 1.1.1.86). Catalysed by ketol-acid reductoisomerase: Nham_2720.
Step 3: 3-Hydroxy-3-methyl-2-oxobutanoic acid <=> (R)-2,3-Dihydroxy-3-methylbutanoate. (R)-2,3-Dihydroxy-3-methylbutanoate + NADP+ <=> 3-Hydroxy-3-methyl-2-oxobutanoic acid + NADPH + H+ (R04440, EC 1.1.1.86). Catalysed by ketol-acid reductoisomerase: Nham_2720.
Alternative to steps 2-3: (S)-2-Acetolactate => (R)-2,3-Dihydroxy-3-methylbutanoate. (R)-2,3-Dihydroxy-3-methylbutanoate + NADP+ <=> (S)-2-Acetolactate + NADPH + H+ (R04439, EC 1.1.1.86). Catalysed by ketol-acid reductoisomerase: Nham_2720.
Step 4: (R)-2,3-Dihydroxy-3-methylbutanoate => 3-Methyl-2-oxobutanoic acid. (R)-2,3-Dihydroxy-3-methylbutanoate <=> 3-Methyl-2-oxobutanoic acid + H2O (R04441, EC 4.2.1.9). Catalysed by dihydroxy-acid dehydratase: Nham_0169.
Step 5: 3-Methyl-2-oxobutanoic acid => L-Valine. L-Valine + 2-Oxoglutarate <=> 3-Methyl-2-oxobutanoic acid + L-Glutamate (R01214, EC 2.6.1.42). Catalysed by branched-chain amino acid aminotransferase: Nham_3139.
Step 6: New starting compound: 2-Oxobutanoate => (S)-2-Aceto-2-hydroxybutanoate. Pyruvate + 2-Oxobutanoate <=> (S)-2-Aceto-2-hydroxybutanoate + CO2 (R08648, EC 2.2.1.6). Catalysed by acetolactate synthase I/II/III large subunit: Nham_2722, Nham_3384; acetolactate synthase I/III small subunit: Nham_2721.
Step 7: (S)-2-Aceto-2-hydroxybutanoate <=> (R)-3-Hydroxy-3-methyl-2-oxopentanoate (R05069, EC 1.1.1.86). Catalysed by ketol-acid reductoisomerase: Nham_2720.
Step 8: (R)-3-Hydroxy-3-methyl-2-oxopentanoate <=> (R)-2,3-Dihydroxy-3-methylpentanoate. (R)-2,3-Dihydroxy-3-methylpentanoate + NADP+ <=> (R)-3-Hydroxy-3-methyl-2-oxopentanoate + NADPH + H+ (R05068, EC 1.1.1.86). Catalysed by ketol-acid reductoisomerase: Nham_2720.
Step 9: (R)-2,3-Dihydroxy-3-methylpentanoate => (S)-3-Methyl-2-oxopentanoic acid. (R)-2,3-Dihydroxy-3-methylpentanoate <=> (S)-3-Methyl-2-oxopentanoic acid + H2O (R05070, EC 4.2.1.9). Catalysed by dihydroxy-acid dehydratase: Nham_0169.
Step 10: (S)-3-Methyl-2-oxopentanoic acid => L-Isoleucine. L-Isoleucine + 2-Oxoglutarate <=> (S)-3-Methyl-2-oxopentanoic acid + L-Glutamate (R02199, EC 2.6.1.42). Catalysed by branched-chain amino acid aminotransferase: Nham_3139.

[Reaction sequence 2]
Step 1: 3-Methyl-2-oxobutanoic acid + Acetyl-CoA => alpha-Isopropylmalate. alpha-Isopropylmalate + CoA <=> Acetyl-CoA + 3-Methyl-2-oxobutanoic acid + H2O (R01213, EC 2.3.3.13). Catalysed by 2-isopropylmalate synthase: Nham_2715, Nham_1490.
Step 2: alpha-Isopropylmalate <=> (2R,3S)-3-Isopropylmalate. alpha-Isopropylmalate <=> 2-Isopropylmaleate + H2O (R03968, EC 4.2.1.33). Catalysed by 3-isopropylmalate/(R)-2-methylmalate dehydratase large subunit: Nham_3584; 3-isopropylmalate/(R)-2-methylmalate dehydratase small subunit: Nham_3591. Then: (2R,3S)-3-Isopropylmalate <=> 2-Isopropylmaleate + H2O (R04001, EC 4.2.1.33). Catalysed by 3-isopropylmalate/(R)-2-methylmalate dehydratase large subunit: Nham_3584; 3-isopropylmalate/(R)-2-methylmalate dehydratase small subunit: Nham_3591.
Step 3: (2R,3S)-3-Isopropylmalate => 4-Methyl-2-oxopentanoate. (2R,3S)-3-Isopropylmalate + NAD+ <=> (2S)-2-Isopropyl-3-oxosuccinate + NADH + H+ (R04426, EC 1.1.1.85). Catalysed by 3-isopropylmalate dehydrogenase: Nham_3595. Then: 4-Methyl-2-oxopentanoate + CO2 <=> (2S)-2-Isopropyl-3-oxosuccinate (R01652). Non-enzymatic.

[Reaction sequence 3 (genes listed for only part of it)]
Step 1: Pyruvate => (R)-2-Methylmalate. Reaction R07399. No gene is listed for this step.
Step 2: (R)-2-Methylmalate => 2-Methylmaleate. (R)-2-Methylmalate <=> 2-Methylmaleate + H2O (R03896, EC 4.2.1.35). Catalysed by 3-isopropylmalate/(R)-2-methylmalate dehydratase large subunit: Nham_3584; 3-isopropylmalate/(R)-2-methylmalate dehydratase small subunit: Nham_3591.
Step 3: 2-Methylmaleate => D-erythro-3-Methylmalate. 2-Methylmaleate + H2O <=> D-erythro-3-Methylmalate (R03898, EC 4.2.1.35). Catalysed by 3-isopropylmalate/(R)-2-methylmalate dehydratase large subunit: Nham_3584; 3-isopropylmalate/(R)-2-methylmalate dehydratase small subunit: Nham_3591.
Step 4: D-erythro-3-Methylmalate => 2-Oxobutanoate. 2-Oxobutanoate + CO2 + NADH + H+ <=> D-erythro-3-Methylmalate + NAD+ (R00994, EC 1.1.1.85). Catalysed by 3-isopropylmalate dehydrogenase: Nham_3595.

[Further reactions]
L-Threonine => 2-Oxobutanoate. L-Threonine <=> 2-Oxobutanoate + Ammonia (R00996, EC 4.3.1.19). Catalysed by threonine dehydratase: Nham_2664.
L-Leucine <=> 4-Methyl-2-oxopentanoate. L-Leucine + 2-Oxoglutarate <=> 4-Methyl-2-oxopentanoate + L-Glutamate (R01090, EC 2.6.1.42). Catalysed by branched-chain amino acid aminotransferase: Nham_3139.

This pathway is Valine, leucine and isoleucine biosynthesis - Nitrobacter hamburgensis.
KEGG pathway nha00290
Class: Metabolism > Amino acid metabolism

[Modules complete in this genome]
Valine/isoleucine biosynthesis, pyruvate => valine / 2-oxobutanoate => isoleucine (M00019)
Isoleucine biosynthesis, threonine => 2-oxobutanoate => isoleucine (M00570)
Leucine biosynthesis, 2-oxoisovalerate => 2-oxoisocaproate (M00432)
